Organism: Bos taurus

Receptors in cell-cell communication lists:
LRP1: listed by ConnectomeDB2025; inferred from the human pair; PMID 1464627, 15178744
LRP11: listed by ConnectomeDB2025; inferred from the human pair; PMID 1464627
LRP2: listed by ConnectomeDB2025; inferred from the human pair; PMID 1464627

Ligand: LTF
Protein name: Lactotransferrin